MapMan bin: Enzyme classification > EC_2 transferases > EC_2.1 transferase transferring one-carbon group
Species: Lupinus albus
Database: MapMan bin assignment (PLAZA 5.0)
Identifier: 50.2.1
Parent bin: Enzyme classification > EC_2 transferases

Genes assigned to this bin (47):
- Lalb_Chr01g0002381
- Lalb_Chr01g0012971
- Lalb_Chr01g0012981
- Lalb_Chr01g0021761
- Lalb_Chr03g0029691
- Lalb_Chr04g0251851
- Lalb_Chr04g0251871
- Lalb_Chr04g0255511
- Lalb_Chr04g0264511
- Lalb_Chr05g0218561
- Lalb_Chr05g0218591
- Lalb_Chr06g0174411
- Lalb_Chr07g0194371
- Lalb_Chr08g0230351
- Lalb_Chr09g0324171
- Lalb_Chr09g0329831
- Lalb_Chr10g0095651
- Lalb_Chr10g0099041
- Lalb_Chr10g0100911
- Lalb_Chr11g0067871
- Lalb_Chr12g0205631
- Lalb_Chr12g0206191
- Lalb_Chr13g0294831
- Lalb_Chr14g0366791
- Lalb_Chr14g0371741
- Lalb_Chr15g0076571
- Lalb_Chr15g0076581
- Lalb_Chr16g0379351
- Lalb_Chr16g0384031
- Lalb_Chr16g0391281
- Lalb_Chr16g0391291
- Lalb_Chr16g0391301
- Lalb_Chr17g0337561
- Lalb_Chr17g0343081
- Lalb_Chr18g0044741
- Lalb_Chr18g0050321
- Lalb_Chr18g0050331
- Lalb_Chr18g0053901
- Lalb_Chr19g0129771
- Lalb_Chr19g0135061
- Lalb_Chr19g0138771
- Lalb_Chr19g0139661
- Lalb_Chr20g0121471
- Lalb_Chr22g0359291
- Lalb_Chr22g0359981
- Lalb_Chr23g0267431
- Lalb_Chr24g0396911
